A KEGG organism pathway
Organism: Pyrus x bretschneideri (Chinese white pear) (Eukaryotes > Plants > Eudicots > Rose family)
Derived from the reference map by orthology, which does not show that the pathway is active here.

## Reactions
  Vindoline + Catharanthine <=> 3',4'-Anhydrovinblastine (R05858). Catalysed by peroxidase PRX1: 103942300, 103929067.
  L-Tryptophan => Tryptamine. L-Tryptophan <=> Tryptamine + CO2 (R00685, EC 4.1.1.105, 4.1.1.28). Catalysed by aromatic-L-amino-acid/L-tryptophan decarboxylase: 103954165, 103966072, 103927974.

Name of this pathway: Indole alkaloid biosynthesis - Pyrus x bretschneideri (Chinese white pear)
KEGG pathway pxb00901
Class: Metabolism > Biosynthesis of other secondary metabolites
